Organism: Homo sapiens
Evidence: text mining, prediction, high-throughput screens or automatic expansion of pathway diagrams; not curated as such by hand

Text-mined or predicted regulation:
- FOSB+JUN complex induces transcription of [this gene product] [ExTRI; PMID 18423385]
- FOSB+JUNB complex induces transcription of [this gene product] [ExTRI; PMID 18423385]
- FOSB+JUND complex induces transcription of [this gene product] [ExTRI; PMID 18423385]
- FOSL1+JUN complex induces transcription of [this gene product] [ExTRI; PMID 18423385]
- FOSL1+JUNB complex induces transcription of [this gene product] [ExTRI; PMID 18423385]
- FOSL1+JUND complex induces transcription of [this gene product] [ExTRI; PMID 18423385]
- FOSL2+JUN complex induces transcription of [this gene product] [ExTRI; PMID 18423385]
- FOSL2+JUNB complex induces transcription of [this gene product] [ExTRI; PMID 18423385]
- FOSL2+JUND complex induces transcription of [this gene product] [ExTRI; PMID 18423385]
- FOS+JUN complex induces transcription of [this gene product] [ExTRI; PMID 18423385]
- FOS+JUNB complex induces transcription of [this gene product] [ExTRI; PMID 18423385]
- FOS+JUND complex induces transcription of [this gene product] [ExTRI; PMID 18423385]
- JUN complex induces transcription of [this gene product] [ExTRI; PMID 18423385]
- JUNB complex induces transcription of [this gene product] [ExTRI; PMID 18423385]
- JUNB+JUND complex induces transcription of [this gene product] [ExTRI; PMID 18423385]
- JUND complex induces transcription of [this gene product] [ExTRI; PMID 18423385]
- JUN+JUNB complex induces transcription of [this gene product] [ExTRI; PMID 18423385]
- JUN+JUND complex induces transcription of [this gene product] [ExTRI; PMID 18423385]
- Transcription factors without a cited paper, each regulates transcription of [this gene product]: CTCF, STAT1, TFAP2C [PAZAR, DoRothEA confidence D]; E2F4 [ARACNe-GTEx, PAZAR, DoRothEA confidence D]; ETS1 [HOCOMOCO, PAZAR, DoRothEA confidence C]; GLYR1 [ReMap, DoRothEA confidence D]; MYC [ENCODE-proximal]

Target: CCT2
Identifier: P78371
Protein name: T-complex protein 1 subunit beta